Arginine biosynthesis in Tenuifilum thalassicum 38H-str

Genome GCF_013265555.1 (Bacteroidota); 6 of 12 orthologous groups present.

- ArgA, N-acetylglutamate synthase (COG1246; EC 2.3.1.1): FHG85_RS01660 (WP_173072540.1, 158 aa)
  L-glutamate + acetyl-CoA = N-acetyl-L-glutamate + CoA + H(+)
- ArgD, Acetylornithine aminotransferase (COG4992; EC 2.6.1.11;EC 2.6.1.17): FHG85_RS04860 (WP_173076764.1, 403 aa), FHG85_RS07710 (WP_173074613.1, 396 aa)
  N(2)-acetyl-L-ornithine + 2-oxoglutarate = N-acetyl-L-glutamate 5-semialdehyde + L-glutamate; N-succinyl-(2S,6S)-2,6-diaminopimelate + 2-oxoglutarate = (S)-2-succinylamino-6-oxoheptanedioate + L-glutamate
- ArgE, Acetylornithine deacetylase (COG0624; EC 3.5.1.16): FHG85_RS06310 (WP_173074082.1, 395 aa), FHG85_RS10520 (WP_173075652.1, 456 aa)
  N(2)-acetyl-L-ornithine + H2O = L-ornithine + acetate
- CarA, Carbamoylphosphate synthase small subunit (COG0505; EC 6.3.5.5): FHG85_RS02325 (WP_173072663.1, 358 aa)
  hydrogencarbonate + L-glutamine + 2 ATP + H2O = carbamoyl phosphate + L-glutamate + 2 ADP + phosphate + 2 H(+)
- CarB, Carbamoylphosphate synthase large subunit (COG0458; EC 6.3.5.5): FHG85_RS02330 (WP_173072664.1, 1079 aa)
  hydrogencarbonate + L-glutamine + 2 ATP + H2O = carbamoyl phosphate + L-glutamate + 2 ADP + phosphate + 2 H(+)
- ArgF, Ornithine carbamoyltransferase (COG0078; EC 2.1.3.3): FHG85_RS05615 (WP_173073835.1, 333 aa), FHG85_RS06315 (WP_173074084.1, 394 aa)
  carbamoyl phosphate + L-ornithine = L-citrulline + phosphate + H(+)
Not found in this genome: ArgJ (COG1364), ArgB (COG0548), ArgC (COG0002), ArgD (COG0160), ArgG (COG0137), ArgH (COG0165)
